One subsystem of EMBL GEMs Phycicoccus jejuensis NRRL B 24460, a genome-scale metabolic model of Phycicoccus jejuensis NRRL B 24460: 16 reactions and 17 genes.
The model file names no subsystems; reactions are grouped by the subsystem or pathway that their identifiers have in BiGG, VMH, KEGG or MetaCyc, so a group may be only a fragment of its pathway.

- Allantoate + H2O <-> (-)-Ureidoglycolate + Urea in the cytosol. Allantoate amidinohydrolase  reversible (EC 3.5.3.4), encoded by WP_084696514.1.
- ATP + Alpha-D-Ribose 5-phosphate <-> AMP + H+ + 5-Phospho-alpha-D-ribose 1-diphosphate in the cytosol. Phosphoribosylpyrophosphate synthetase (EC 2.7.6.1), encoded by WP_030529209.1 or WP_084696829.1.
- ATP + 5-Phospho-alpha-D-ribose 1-diphosphate -> Diphosphate + 1-(5-Phosphoribosyl)-ATP in the cytosol. ATP phosphoribosyltransferase (EC 2.4.2.17), encoded by WP_030528309.1.
- H2O + 1-(5-Phosphoribosyl)-ATP -> H+ + Diphosphate + 1-(5-Phosphoribosyl)-AMP in the cytosol. Phosphoribosyl-ATP pyrophosphatase (EC 3.6.1.31), encoded by WP_030528308.1.
- H2O + 1-(5-Phosphoribosyl)-AMP -> 1-(5-Phosphoribosyl)-5-[(5-phosphoribosylamino)methylideneamino]imidazole-4-carboxamide in the cytosol. Phosphoribosyl-AMP cyclohydrolase (EC 3.5.4.19), encoded by WP_084696773.1.
- 1-(5-Phosphoribosyl)-5-[(5-phosphoribosylamino)methylideneamino]imidazole-4-carboxamide <-> 5-[(5-phospho-1-deoxyribulos-1-ylamino)methylideneamino]-1-(5-phosphoribosyl)imidazole-4-carboxamide in the cytosol. 1-(5-phosphoribosyl)-5-[(5-phosphoribosylamino)methylideneamino)imidazole-4-carboxamide isomerase (EC 5.3.1.16), encoded by WP_030529387.1.
- L-Glutamine + 5-[(5-phospho-1-deoxyribulos-1-ylamino)methylideneamino]-1-(5-phosphoribosyl)imidazole-4-carboxamide -> 5-Amino-1-(5-Phospho-D-ribosyl)imidazole-4-carboxamide + D-erythro-1-(Imidazol-4-yl)glycerol 3-phosphate + L-Glutamate + H+ in the cytosol. Imidazole-glycerol-3-phosphate synthase (EC 4.1.3.-), encoded by WP_030528314.1.
- D-erythro-1-(Imidazol-4-yl)glycerol 3-phosphate -> H2O + 3-(Imidazol-4-yl)-2-oxopropyl phosphate in the cytosol. Imidazoleglycerol-phosphate dehydratase (EC 4.2.1.19), encoded by WP_030529390.1.
- L-Glutamate + 3-(Imidazol-4-yl)-2-oxopropyl phosphate -> 2-Oxoglutarate + L-Histidinol phosphate in the cytosol. Histidinol-phosphate transaminase (EC 2.6.1.9), encoded by WP_036830537.1 or WP_051750237.1.
- H2O + L-Histidinol phosphate -> L-Histidinol + Phosphate in the cytosol. Histidinol-phosphatase (EC 3.1.3.15), encoded by WP_030527740.1.
- H2O + L-Histidinol + 2 Nicotinamide adenine dinucleotide -> 3 H+ + L-Histidine + 2 Nicotinamide adenine dinucleotide - reduced in the cytosol. Histidinol dehydrogenase (EC 1.1.1.23), encoded by WP_030529394.1.
- L-Histidine -> Ammonium + Urocanate in the cytosol. Histidase r (EC 4.3.1.3), encoded by WP_030526357.1.
- H2O + Urocanate -> 4-Imidazolone-5-propanoate in the cytosol. Urocanase (EC 4.2.1.49), encoded by WP_030526359.1.
- H2O + 4-Imidazolone-5-propanoate -> H+ + N-Formimidoyl-L-glutamate in the cytosol. Imidazolonepropionase (EC 3.5.2.7), encoded by WP_030526363.1.
- 2 H+ + H2O + N-Formimidoyl-L-glutamate -> Ammonia + N-Formyl-L-glutamate in the cytosol. FORGLUIH (EC 3.5.3.13), encoded by WP_030526362.1.
- H2O + N-Formyl-L-glutamate -> Formate + L-Glutamate + 2 H+ in the cytosol. N-Formyl-L-glutamate amidohydrolase (EC 3.5.1.68), no gene assigned.

Subsystem: Histidine metabolism